16bestgem Ectocarpus crouaniorum 2c MALE: caffeine degradation III (bacteria, via demethylation)
Organism: Ectocarpus crouaniorum
4 reactions and 5 genes.

1. theobromine N3-demethylase (NADH)
   theobromine + NAD(P)H + dioxygen + H+ → 7-methylxanthine + NAD(P)+ + formaldehyde + H2O  (cytosol)
   Genes: predicted_E_siliculosus_1a_M_contig595_13798_1_vs_E-crouaniorum-2c_M_contig31

2. caffeine N3-demethylase (NADPH)
   dioxygen + H+ + caffeine + NAD(P)H → paraxanthine + NAD(P)+ + formaldehyde + H2O  (cytosol)
   Genes: predicted_E_siliculosus_1a_M_contig595_13798_1_vs_E-crouaniorum-2c_M_contig31

3. xanthine:NAD+ oxidoreductase
   xanthine + NAD+ + H2O ⇌ urate + NADH + H+  (cytosol)
   Genes: (E_crouaniorum_2c_M_contig12_2197_1) or (E_crouaniorum_2c_M_contig12_2199_1 and E_crouaniorum_2c_M_contig12_2198_1) or (E_crouaniorum_2c_M_contig4_11960_1)

4. Xanthine:oxygen oxidoreductase
   xanthine + dioxygen + H2O → urate + hydrogen peroxide  (cytosol)
   Genes: (E_crouaniorum_2c_M_contig12_2199_1 and E_crouaniorum_2c_M_contig12_2198_1) or (E_crouaniorum_2c_M_contig12_2197_1) or (E_crouaniorum_2c_M_contig4_11960_1)

Genes: predicted_E_siliculosus_1a_M_contig595_13798_1_vs_E-crouaniorum-2c_M_contig31, E_crouaniorum_2c_M_contig12_2197_1, E_crouaniorum_2c_M_contig12_2199_1, E_crouaniorum_2c_M_contig12_2198_1, E_crouaniorum_2c_M_contig4_11960_1